Organism: Atlantisia rogersi. Proteins placed by automatic annotation (unreviewed entries).

Sub-pathway: phosphatidylcholine from phosphocholine
Step 1 of 2: choline-phosphate cytidylyltransferase (EC 2.7.7.15). Genes: Pcyt1a (ATLROG_R09796, A0A7L3WHE0), Pcyt1b (ATLROG_R10099, A0A7L3WR08)
  phosphocholine + CTP + H(+) = CDP-choline + diphosphate [RHEA:18997]

Not placed at a step:
Member. Genes: Pemt (ATLROG_R12060, A0A7L3WU20)
  1,2-di-(9Z,12Z,15Z-octadecatrienoyl)-sn-glycero-3-phosphoethanolamine + S-adenosyl-L-methionine = 1,2-di-(9Z,12Z,15Z-octadecatrienoyl)-sn-glycero-3-phospho-N-methylethanolamine + S-adenosyl-L-homocysteine + H(+) [RHEA:70751]
  1-hexadecanoyl-2-(4Z,7Z,10Z,13Z,16Z,19Z-docosahexaenoyl)-sn-glycero-3-phospho-N,N-dimethylethanolamine + S-adenosyl-L-methionine = 1-hexadecanoyl-2-(4Z,7Z,10Z,13Z,16Z,19Z-docosahexaenoyl)-sn-glycero-3-phosphocholine + S-adenosyl-L-homocysteine + H(+) [RHEA:70771]
  1,2-di-(9Z-octadecenoyl)-sn-glycero-3-phospho-N,N-dimethylethanolamine + S-adenosyl-L-methionine = 1,2-di-(9Z-octadecenoyl)-sn-glycero-3-phosphocholine + S-adenosyl-L-homocysteine + H(+) [RHEA:70623]
  1,2-di-(9Z-octadecenoyl)-sn-glycero-3-phospho-N-methylethanolamine + S-adenosyl-L-methionine = 1,2-di-(9Z-octadecenoyl)-sn-glycero-3-phospho-N,N-dimethylethanolamine + S-adenosyl-L-homocysteine + H(+) [RHEA:46112]
  1,2-di-(9Z,12Z-octadecadienoyl)-sn-glycero-3-phospho-N-methylethanolamine + S-adenosyl-L-methionine = 1,2-di-(9Z,12Z-octadecadienoyl)-sn-glycero-3-phospho-N,N-dimethylethanolamine + S-adenosyl-L-homocysteine + H(+) [RHEA:70743]
  1,2-di-(9Z,12Z,15Z-octadecatrienoyl)-sn-glycero-3-phospho-N,N-dimethylethanolamine + S-adenosyl-L-methionine = 1,2-di-(9Z,12Z,15Z-octadecatrienoyl)-sn-glycero-3-phosphocholine + S-adenosyl-L-homocysteine + H(+) [RHEA:70759]
  1,2-di-(9Z,12Z-octadecadienoyl)-sn-glycero-3-phospho-N,N-dimethylethanolamine + S-adenosyl-L-methionine = 1,2-di-(9Z,12Z-octadecadienoyl)-sn-glycero-3-phosphocholine + S-adenosyl-L-homocysteine + H(+) [RHEA:70747]
  1,2-di-(9Z,12Z,15Z-octadecatrienoyl)-sn-glycero-3-phospho-N-methylethanolamine + S-adenosyl-L-methionine = 1,2-di-(9Z,12Z,15Z-octadecatrienoyl)-sn-glycero-3-phospho-N,N-dimethylethanolamine + S-adenosyl-L-homocysteine + H(+) [RHEA:70755]
  1,2-di-(9Z,12Z-octadecadienoyl)-sn-glycero-3-phosphoethanolamine + S-adenosyl-L-methionine = 1,2-di-(9Z,12Z-octadecadienoyl)-sn-glycero-3-phospho-N-methylethanolamine + S-adenosyl-L-homocysteine + H(+) [RHEA:70739]
  1-hexadecanoyl-2-(4Z,7Z,10Z,13Z,16Z,19Z-docosahexaenoyl)-sn-glycero-3-phospho-N-methylethanolamine + S-adenosyl-L-methionine = 1-hexadecanoyl-2-(4Z,7Z,10Z,13Z,16Z,19Z-docosahexaenoyl)-sn-glycero-3-phospho-N,N-dimethylethanolamine + S-adenosyl-L-homocysteine + H(+) [RHEA:70767]
  1,2-di-(9Z-octadecenoyl)-sn-glycero-3-phosphoethanolamine + S-adenosyl-L-methionine = 1,2-di-(9Z-octadecenoyl)-sn-glycero-3-phospho-N-methylethanolamine + S-adenosyl-L-homocysteine + H(+) [RHEA:70619]
  1-hexadecanoyl-2-(4Z,7Z,10Z,13Z,16Z,19Z-docosahexaenoyl)-sn-glycero-3-phosphoethanolamine + S-adenosyl-L-methionine = 1-hexadecanoyl-2-(4Z,7Z,10Z,13Z,16Z,19Z-docosahexaenoyl)-sn-glycero-3-phospho-N-methylethanolamine + S-adenosyl-L-homocysteine + H(+) [RHEA:70763]

Pathway: phosphatidylcholine biosynthesis (phospholipid metabolism) in Atlantisia rogersi.
